Archaeal ribosomal proteins in Abyssicoccus albus S31

Genome GCF_001989575.1 (Bacilli); 1 of 33 orthologous groups present.

- Rpl7Ae, Ribosomal protein L7Ae (RNA K-turn-binding protein) (COG1358): BVH56_RS04895 (WP_077140376.1, 108 aa)
Not found in this genome: RPP1A (COG2058), RPL13 (COG4352), RPL14A (COG2163), RPL15A (COG1632), RPL18A (COG1727), RPL19A (COG2147), RPL20A (COG2157), RPL21A (COG2139), RPL24A (COG2075), RPL30E (COG1911), RPL31A (COG2097), Rpl32e (COG1717), RPL34A (COG2174), Rpl35A (COG2451), RPL43A (COG1997), RPL37A (COG2126), RPL39 (COG2167), RPL40A (COG1552), RPL42A (COG1631), RPS3A (COG1890), RPS4A (COG1471), RPS6A (COG2125), RPS8A (COG2007), RPS17A (COG1383), RPS19A (COG2238), RPS24A (COG2004), RPS25 (COG4901), RPS26B (COG4830), RPS27ae (COG1998), RPS27A (COG2051), RPS28A (COG2053), RPS30 (COG4919)
